Organism: Ascobolus immersus RN42. Proteins placed by automatic annotation (unreviewed entries).

Sub-pathway: (S)-3-hydroxy-3-methylglutaryl-CoA from 3-isovaleryl-CoA
Step 2 of 3: methylcrotonoyl-CoA carboxylase (EC 6.4.1.4). Genes: BJ508DRAFT_225310 (A0A3N4IK03)
  3-methylbut-2-enoyl-CoA + hydrogencarbonate + ATP = 3-methyl-(2E)-glutaconyl-CoA + ADP + phosphate + H(+) [RHEA:13589]

Pathway: L-leucine degradation (amino-acid degradation) in Ascobolus immersus RN42.
